EMBL GEMs Riemerella columbipharyngis DSM 24015: Reactions with no subsystem
Organism: Riemerella columbipharyngis DSM 24015
10 reactions and 5 genes.

1. Oxygen Independent coproporphyrinogen-III oxidase (CPPPGOAN2_1)
   2 S-Adenosyl-L-methionine + Coproporphyrinogen III + 2 Nicotinamide adenine dinucleotide phosphate - reduced + 2 Ferredoxin (oxidized form 4:2) => 2 CO2 + 2 5'-Deoxyadenosine + 2 H+ + 2 L-Methionine + 2 Nicotinamide adenine dinucleotide phosphate + Protoporphyrinogen IX + 2 Ferredoxin (reduced form 4:2)  (cytosol)
   Genes: WP_092736172.1

2. Biomass reaction (Growth)
   0.000215957 10-Formyltetrahydrofolate + 0.497466 L-Alanine + 0.000215957 S-Adenosyl-L-methionine + 0.286451 L-Arginine + 0.233442 L-Asparagine + 0.233442 L-Aspartate + 52.4155 ATP + 0.00504062 Calcium + 0.00504062 Chloride + 0.000557809 Coenzyme A + 9.68419e-05 Co2+ + 0.129292 CTP + 0.000686609 Cu2+ + 0.0886878 L-Cysteine + 0.0253397 DATP + 0.0261638 DCTP + 0.0261638 DGTP + 0.0253397 DTTP + 0.000215957 Flavin adenine dinucleotide oxidized + 0.00650293 Fe2+ + 0.00756142 Fe3+ + 0.254849 L-Glutamine + 0.254849 L-Glutamate + 0.59329 Glycine + 0.208303 GTP + 47.0666 H2O + 0.0917461 L-Histidine + 0.281354 L-Isoleucine + 0.189029 Potassium + 0.436303 L-Leucine + 0.332324 L-Lysine + 0.148832 L-Methionine + 0.00840103 Magnesium + 0.000215957 5,10-Methylenetetrahydrofolate + 0.000669178 Mn2+ + 9.68419e-05 Menaquinol 8 + 0.00177318 Nicotinamide adenine dinucleotide + 0.000432883 Nicotinamide adenine dinucleotide phosphate + 0.179414 L-Phenylalanine + 0.214074 L-Proline + 0.000215957 Pyridoxal 5'-phosphate + 0.000215957 Riboflavin + 0.208977 L-Serine + 0.004201 Sulfate + 0.000215957 5,6,7,8-Tetrahydrofolate + 0.000215957 Thiamine diphosphate + 0.245675 L-Threonine + 0.0550478 L-Tryptophan + 0.133541 L-Tyrosine + 0.0968419 Undecaprenyl-diphospho-N-acetylmuramoyl-(N-acetylglucosamine)-L-ala-D-glu-meso-2,6-diaminopimeloyl-D-ala-D-ala + 0.139553 UTP + 0.409798 L-Valine + 0.000330231 Zinc => 52.2462 ADP + 52.2462 H+ + 52.242 Phosphate + 0.749462 Diphosphate  (cytosol)

3. 3 hydroxyacyl CoA dehydratase  3 hydroxydodecanoyl CoA (ECOAH5_2)
   (S)-3-Hydroxydodecanoyl-CoA <=> H2O + Trans Dodec 2 enoyl CoA  (cytosol)

4. Glutathione peroxidase (GTHPe_1)
   Oxidized glutathione + 2 H2O <=> 2 Reduced glutathione + Hydrogen peroxide  (extracellular space)
   Genes: WP_092735584.1

5. 3 hydroxyacyl CoA dehydrogenase  acetoacetyl CoA (HACD1_2)
   Acetoacetyl-CoA + H+ + Nicotinamide adenine dinucleotide - reduced <=> Nicotinamide adenine dinucleotide + S 3 Hydroxybutyryl CoA  (cytosol)
   Genes: WP_092735900.1

6. 3 hydroxyacyl CoA dehydratase  3 hydroxybutanoyl CoA (ECOAH1_2)
   S 3 Hydroxybutyryl CoA <=> Crotonoyl-CoA + H2O  (cytosol)

7. 2-hydroxyhepta-2,4-diene-1,7-dioate isomerase (HHDDI_1)
   2-Hydroxyhepta-2-4-dienedioate <=> 2-Oxohept-3-ene-1,7-dioate  (cytosol)

8. Hydroxymethylglutaryl CoA synthase (ir) (HMGCOASi), EC 2.3.3.10
   Acetoacetyl-CoA + Acetyl-CoA + H2O => Coenzyme A + H+ + Hydroxymethylglutaryl CoA  (cytosol)

9. Hydroxymethylglutaryl CoA reductase (ir) (HMGCOARi), EC 1.1.1.34
   2 H+ + 2 Nicotinamide adenine dinucleotide phosphate - reduced + Hydroxymethylglutaryl CoA => Coenzyme A + 2 Nicotinamide adenine dinucleotide phosphate + R Mevalonate  (cytosol)
   Genes: WP_092737696.1

10. Phosphoglycerate kinase (PGK_1)
   3-Phospho-D-glyceroyl phosphate + ADP <=> 3-Phospho-D-glycerate + ATP  (cytosol)
   Genes: WP_092736897.1